A KEGG organism pathway
Organism: Chryseobacterium bernardetii (Prokaryotes > Bacteria > Bacteroidota > Chryseobacterium)
Derived from the reference map by orthology, which does not show that the pathway is active here.

Genes
* EG339_15705: fatty acid hydroxylase family protein

Name of this pathway: Steroid biosynthesis - Chryseobacterium bernardetii
KEGG pathway cben00100
Class: Metabolism > Lipid metabolism
